One subsystem of AGORA2 Escherichia coli Mt1B1, a genome-scale metabolic model of Escherichia coli Mt1B1, version 2.01: 9 reactions and 13 genes.

1. glutamate racemase, EC 5.1.1.3
   D-Glutamate <-> L-glutamate  (cytosol)
   Genes: Escherichia_coli_Mt1B1__.RAST.CDS.455
   MetaNetX MNXR31606

2. 4-aminobutyrate transaminase, EC 2.6.1.19
   4-Aminobutanoate + 2-Oxoglutarate <-> L-glutamate + Succinic semialdehyde  (cytosol)
   Genes: Escherichia_coli_Mt1B1__.RAST.CDS.2069
   MetaNetX MNXR30569

3. Glutamine Synthetase, EC 6.3.1.2
   ATP + L-glutamate + Ammonium -> ADP + L-glutamine + proton + hydrogenphosphate  (cytosol)
   Genes: Escherichia_coli_Mt1B1__.RAST.CDS.560
   Rhea 16172; KEGG R00253; MetaNetX MNXR100024

4. glutaminase, EC 1.4.1.13, 1.4.7.1, 3.5.1.2, 3.5.1.38, 4.3.3.6, 6.3.4.2, 6.3.5.2, 6.3.5.4, 6.3.5.5
   L-glutamine + Water -> L-glutamate + Ammonium  (cytosol)
   Genes: Escherichia_coli_Mt1B1__.RAST.CDS.4301 or Escherichia_coli_Mt1B1__.RAST.CDS.3180
   Rhea 15892; KEGG R00256; MetaNetX MNXR100030

5. Glutamate Decarboxylase, EC 4.1.1.15
   L-glutamate + proton -> 4-Aminobutanoate + Carbon dioxide  (cytosol)
   Genes: Escherichia_coli_Mt1B1__.RAST.CDS.930 or Escherichia_coli_Mt1B1__.RAST.CDS.931 or Escherichia_coli_Mt1B1__.RAST.CDS.3241
   Rhea 17788; KEGG R00261; MetaNetX MNXR95942

6. glutamate dehydrogenase (NADP), EC 1.4.1.4
   L-glutamate + Water + Nicotinamide adenine dinucleotide phosphate <-> 2-Oxoglutarate + proton + Nicotinamide adenine dinucleotide phosphate - reduced + Ammonium  (cytosol)
   Genes: Escherichia_coli_Mt1B1__.RAST.CDS.2971
   MetaNetX MNXR82980

7. L-Glutamate:NADP+ oxidoreductase (transaminating), EC 1.4.1.13
   2 L-glutamate + Nicotinamide adenine dinucleotide phosphate <-> 2-Oxoglutarate + L-glutamine + proton + Nicotinamide adenine dinucleotide phosphate - reduced  (cytosol)
   Genes: Escherichia_coli_Mt1B1__.RAST.CDS.1249 and (Escherichia_coli_Mt1B1__.RAST.CDS.2083 or Escherichia_coli_Mt1B1__.RAST.CDS.1248)
   MetaNetX MNXR31609

8. 1-pyrroline-5-carboxylate dehydrogenase, EC 1.5.1.12
   1-Pyrroline-5-carboxylate + 2 Water + Nicotinamide adenine dinucleotide -> L-glutamate + proton + Nicotinamide adenine dinucleotide - reduced  (cytosol)
   Genes: Escherichia_coli_Mt1B1__.RAST.CDS.3791
   MetaNetX MNXR69619

9. 1-pyrroline-5-carboxylate dehydrogenase, EC 1.5.1.12
   L-Glutamate 5-semialdehyde + Water + Nicotinamide adenine dinucleotide -> L-glutamate + 2 proton + Nicotinamide adenine dinucleotide - reduced  (cytosol)
   Genes: Escherichia_coli_Mt1B1__.RAST.CDS.3791
   MetaNetX MNXR32297

Subsystem: Glutamate metabolism